Vitamin B2 metabolism in Lachnospiraceae nov ERR2230113
Subsystem of AGORA2 Lachnospiraceae nov ERR2230113, a genome-scale metabolic model of Lachnospiraceae nov ERR2230113, version 2.01. It holds 10 reactions and 12 genes.
Reactions are grouped by the subsystem they have in other AGORA2 strains.

1. 3,4-Dihydroxy-2-butanone-4-phosphate synthase (DB4PS), EC 4.1.99.12
   D-ribulose 5-phosphate(2-) => 3,4-dihydroxy-2-butanone 4-phosphate + Formate + H+  (cytoplasm)
   Genes: ERR2230113.contigs.RAST.CDS.1671 and ERR2230113.contigs.RAST.CDS.1671
   MetaNetX MNXR26412

2. riboflavin synthase (RBFSa), EC 2.5.1.9
   4-(1-D-Ribitylamino)-5-aminouracil + 3,4-dihydroxy-2-butanone 4-phosphate => 6,7-Dimethyl-8-(1-D-ribityl)lumazine + 2 H2O + phosphate  (cytoplasm)
   Genes: ERR2230113.contigs.RAST.CDS.1670
   MetaNetX MNXR82301

3. riboflavin synthase (RBFSb), EC 2.5.1.9
   2 6,7-Dimethyl-8-(1-D-ribityl)lumazine => 4-(1-D-Ribitylamino)-5-aminouracil + Riboflavin  (cytoplasm)
   Genes: ERR2230113.contigs.RAST.CDS.1672
   MetaNetX MNXR84099

4. Riboflavin Kinase (RBFK), EC 2.7.1.26
   ATP + Riboflavin => ADP + FMN + H+  (cytoplasm)
   Genes: ERR2230113.contigs.RAST.CDS.1525 and ERR2230113.contigs.RAST.CDS.1525
   KEGG R00549; MetaNetX MNXR103429

5. FMN Adenylyltransferase (FMNAT), EC 2.7.7.2
   ATP + FMN + H+ => FAD + Diphosphate  (cytoplasm)
   Genes: ERR2230113.contigs.RAST.CDS.1525 and ERR2230113.contigs.RAST.CDS.1525
   Rhea 17240; KEGG R00161; MetaNetX MNXR95501

6. GTP cyclohydrolase II (GTPCII), EC 3.5.4.25
   GTP + 3 H2O => 2,5-Diamino-6-hydroxy-4-(5-phosphoribosylamino)-pyrimidine + Formate + 2 H+ + Diphosphate  (cytoplasm)
   Genes: ERR2230113.contigs.RAST.CDS.1671
   MetaNetX MNXR2835

7. diaminohydroxyphosphoribosylaminopyrimidine deaminase (DHPPDA), EC 3.5.4.26
   2,5-Diamino-6-hydroxy-4-(5-phosphoribosylamino)-pyrimidine + H2O + H+ => 5-Amino-6-(5-phosphoribosylamino)uracil + Ammonium  (cytoplasm)
   Genes: ERR2230113.contigs.RAST.CDS.1673 and ERR2230113.contigs.RAST.CDS.1673
   MetaNetX MNXR82287

8. 5-amino-6-(5-phosphoribosylamino)uracil reductase (APRAUR), EC 1.1.1.193
   5-Amino-6-(5-phosphoribosylamino)uracil + H+ + NADPH => 5-Amino-6-(5-phosphoribitylamino)uracil + NADP+  (cytoplasm)
   Genes: ERR2230113.contigs.RAST.CDS.1673
   MetaNetX MNXR745

9. GTP diphosphokinase (GTPDPK), EC 2.7.6.5
   ATP + GTP => AMP + Guanosine 3-diphosphate 5-triphosphate + H+  (cytoplasm)
   Genes: ERR2230113.contigs.RAST.CDS.2506 or ERR2230113.contigs.RAST.CDS.2380 or ERR2230113.contigs.RAST.CDS.5559 or ERR2230113.contigs.RAST.CDS.4137 or ERR2230113.contigs.RAST.CDS.2430 or ERR2230113.contigs.RAST.CDS.3514
   MetaNetX MNXR69192

10. 5-Nucleotidase (dTMP) (NTD5_a), EC 3.1.3.35, 3.1.3.5, 3.1.3.89
   H2O + NMN => phosphate + N-Ribosylnicotinamide  (cytoplasm)
   Genes: ERR2230113.contigs.RAST.CDS.2681
   MetaNetX MNXR15016

Genes: ERR2230113.contigs.RAST.CDS.1673, ERR2230113.contigs.RAST.CDS.1671, ERR2230113.contigs.RAST.CDS.1525, ERR2230113.contigs.RAST.CDS.2506, ERR2230113.contigs.RAST.CDS.2380, ERR2230113.contigs.RAST.CDS.5559, ERR2230113.contigs.RAST.CDS.4137, ERR2230113.contigs.RAST.CDS.2430, ERR2230113.contigs.RAST.CDS.3514, ERR2230113.contigs.RAST.CDS.2681, ERR2230113.contigs.RAST.CDS.1670, ERR2230113.contigs.RAST.CDS.1672